L-phenylalanine biosynthesis in Clostridioides difficile 630

Class: Amino-acid biosynthesis. Proteins placed by automatic annotation (unreviewed entries).

Sub-pathway: phenylpyruvate from prephenate
Step 1 of 1: prephenate dehydratase (EC 4.2.1.51); chorismate mutase (EC 5.4.99.5). Genes: pheA (CD630_18360, Q187E6)
  prephenate + H(+) = 3-phenylpyruvate + CO2 + H2O [RHEA:21648]
  chorismate = prephenate [RHEA:13897]
